# Valine, leucine and isoleucine biosynthesis - Streptantibioticus cattleyicolor NRRL 8057 = DSM 46488
KEGG pathway scy00290
Organism: Streptantibioticus cattleyicolor NRRL 8057 = DSM 46488 (Prokaryotes > Bacteria > Actinomycetota > Streptantibioticus)
The steps and any description are KEGG's general ones. This genome's genes are matched to them by orthology.
Class: Metabolism > Amino acid metabolism

Valine/isoleucine biosynthesis, pyruvate => valine / 2-oxobutanoate => isoleucine (module M00019, complete in this genome)
1. Pyruvate => (S)-2-Acetolactate. (S)-2-Acetolactate + CO2 <=> 2 Pyruvate (R00226, EC 2.2.1.6). Catalysed by acetolactate synthase I/II/III large subunit: SCATT_02010, SCATT_43230; acetolactate synthase I/III small subunit: SCATT_43240.
2. (S)-2-Acetolactate <=> 3-Hydroxy-3-methyl-2-oxobutanoic acid (R05071, EC 1.1.1.86). Catalysed by ketol-acid reductoisomerase: SCATT_43260.
3. 3-Hydroxy-3-methyl-2-oxobutanoic acid <=> (R)-2,3-Dihydroxy-3-methylbutanoate. (R)-2,3-Dihydroxy-3-methylbutanoate + NADP+ <=> 3-Hydroxy-3-methyl-2-oxobutanoic acid + NADPH + H+ (R04440, EC 1.1.1.86). Catalysed by ketol-acid reductoisomerase: SCATT_43260.
Alternative to steps 2-3: (S)-2-Acetolactate => (R)-2,3-Dihydroxy-3-methylbutanoate. (R)-2,3-Dihydroxy-3-methylbutanoate + NADP+ <=> (S)-2-Acetolactate + NADPH + H+ (R04439, EC 1.1.1.86). Catalysed by ketol-acid reductoisomerase: SCATT_43260.
4. (R)-2,3-Dihydroxy-3-methylbutanoate => 3-Methyl-2-oxobutanoic acid. (R)-2,3-Dihydroxy-3-methylbutanoate <=> 3-Methyl-2-oxobutanoic acid + H2O (R04441, EC 4.2.1.9). Catalysed by dihydroxy-acid dehydratase: SCATT_25870.
5. 3-Methyl-2-oxobutanoic acid => L-Valine. L-Valine + 2-Oxoglutarate <=> 3-Methyl-2-oxobutanoic acid + L-Glutamate (R01214, EC 2.6.1.42). Catalysed by branched-chain amino acid aminotransferase: SCATT_26820, SCATT_43430, SCATT_52770.
6. New starting compound: 2-Oxobutanoate => (S)-2-Aceto-2-hydroxybutanoate. Pyruvate + 2-Oxobutanoate <=> (S)-2-Aceto-2-hydroxybutanoate + CO2 (R08648, EC 2.2.1.6). Catalysed by acetolactate synthase I/II/III large subunit: SCATT_02010, SCATT_43230; acetolactate synthase I/III small subunit: SCATT_43240.
7. (S)-2-Aceto-2-hydroxybutanoate <=> (R)-3-Hydroxy-3-methyl-2-oxopentanoate (R05069, EC 1.1.1.86). Catalysed by ketol-acid reductoisomerase: SCATT_43260.
8. (R)-3-Hydroxy-3-methyl-2-oxopentanoate <=> (R)-2,3-Dihydroxy-3-methylpentanoate. (R)-2,3-Dihydroxy-3-methylpentanoate + NADP+ <=> (R)-3-Hydroxy-3-methyl-2-oxopentanoate + NADPH + H+ (R05068, EC 1.1.1.86). Catalysed by ketol-acid reductoisomerase: SCATT_43260.
9. (R)-2,3-Dihydroxy-3-methylpentanoate => (S)-3-Methyl-2-oxopentanoic acid. (R)-2,3-Dihydroxy-3-methylpentanoate <=> (S)-3-Methyl-2-oxopentanoic acid + H2O (R05070, EC 4.2.1.9). Catalysed by dihydroxy-acid dehydratase: SCATT_25870.
10. (S)-3-Methyl-2-oxopentanoic acid => L-Isoleucine. L-Isoleucine + 2-Oxoglutarate <=> (S)-3-Methyl-2-oxopentanoic acid + L-Glutamate (R02199, EC 2.6.1.42). Catalysed by branched-chain amino acid aminotransferase: SCATT_26820, SCATT_43430, SCATT_52770.

Leucine biosynthesis, 2-oxoisovalerate => 2-oxoisocaproate (module M00432, complete in this genome)
1. 3-Methyl-2-oxobutanoic acid + Acetyl-CoA => alpha-Isopropylmalate. alpha-Isopropylmalate + CoA <=> Acetyl-CoA + 3-Methyl-2-oxobutanoic acid + H2O (R01213, EC 2.3.3.13). Catalysed by 2-isopropylmalate synthase: SCATT_15810, SCATT_43490.
2. alpha-Isopropylmalate <=> (2R,3S)-3-Isopropylmalate. alpha-Isopropylmalate <=> 2-Isopropylmaleate + H2O (R03968, EC 4.2.1.33). Catalysed by 3-isopropylmalate/(R)-2-methylmalate dehydratase large subunit: SCATT_43750, SCATT_p00400; 3-isopropylmalate/(R)-2-methylmalate dehydratase small subunit: SCATT_43760, SCATT_p00410. Then: (2R,3S)-3-Isopropylmalate <=> 2-Isopropylmaleate + H2O (R04001, EC 4.2.1.33). Catalysed by 3-isopropylmalate/(R)-2-methylmalate dehydratase large subunit: SCATT_43750, SCATT_p00400; 3-isopropylmalate/(R)-2-methylmalate dehydratase small subunit: SCATT_43760, SCATT_p00410.
3. (2R,3S)-3-Isopropylmalate => 4-Methyl-2-oxopentanoate. (2R,3S)-3-Isopropylmalate + NAD+ <=> (2S)-2-Isopropyl-3-oxosuccinate + NADH + H+ (R04426, EC 1.1.1.85). Catalysed by 3-isopropylmalate dehydrogenase: SCATT_43420. Then: 4-Methyl-2-oxopentanoate + CO2 <=> (2S)-2-Isopropyl-3-oxosuccinate (R01652). Non-enzymatic.

Isoleucine biosynthesis, pyruvate => 2-oxobutanoate (module M00535, partly present)
1. Pyruvate => (R)-2-Methylmalate. Reaction R07399. No gene is listed for this step.
2. (R)-2-Methylmalate => 2-Methylmaleate. (R)-2-Methylmalate <=> 2-Methylmaleate + H2O (R03896, EC 4.2.1.35). Catalysed by 3-isopropylmalate/(R)-2-methylmalate dehydratase large subunit: SCATT_43750, SCATT_p00400; 3-isopropylmalate/(R)-2-methylmalate dehydratase small subunit: SCATT_43760, SCATT_p00410.
3. 2-Methylmaleate => D-erythro-3-Methylmalate. 2-Methylmaleate + H2O <=> D-erythro-3-Methylmalate (R03898, EC 4.2.1.35). Catalysed by 3-isopropylmalate/(R)-2-methylmalate dehydratase large subunit: SCATT_43750, SCATT_p00400; 3-isopropylmalate/(R)-2-methylmalate dehydratase small subunit: SCATT_43760, SCATT_p00410.
4. D-erythro-3-Methylmalate => 2-Oxobutanoate. 2-Oxobutanoate + CO2 + NADH + H+ <=> D-erythro-3-Methylmalate + NAD+ (R00994, EC 1.1.1.85). Catalysed by 3-isopropylmalate dehydrogenase: SCATT_43420.

Further reactions
L-Threonine => 2-Oxobutanoate. L-Threonine <=> 2-Oxobutanoate + Ammonia (R00996, EC 4.3.1.19). Catalysed by threonine dehydratase: SCATT_38290.
3-Methyl-2-oxobutanoic acid <=> L-Valine. L-Valine + Pyruvate <=> 3-Methyl-2-oxobutanoic acid + L-Alanine (R01215, EC 2.6.1.66). Catalysed by alanine-synthesizing transaminase: SCATT_38520.
L-Leucine <=> 4-Methyl-2-oxopentanoate. L-Leucine + 2-Oxoglutarate <=> 4-Methyl-2-oxopentanoate + L-Glutamate (R01090, EC 2.6.1.42). Catalysed by branched-chain amino acid aminotransferase: SCATT_26820, SCATT_43430, SCATT_52770.

Compounds on the reference map, across all species
Pyruvate; Acetyl-CoA; 2-Oxobutanoate; L-Leucine; 3-Methyl-2-oxobutanoic acid; L-Valine; L-Threonine; 4-Methyl-2-oxopentanoate; L-Isoleucine; (S)-3-Methyl-2-oxopentanoic acid; 2-Methylmaleate; alpha-Isopropylmalate; (R)-2-Methylmalate; 2-Isopropylmaleate; 3-Hydroxy-3-methyl-2-oxobutanoic acid; (2S)-2-Isopropyl-3-oxosuccinate; (R)-2,3-Dihydroxy-3-methylbutanoate; (2R,3S)-3-Isopropylmalate; (S)-2-Aceto-2-hydroxybutanoate; (R)-2,3-Dihydroxy-3-methylpentanoate; (S)-2-Acetolactate; D-erythro-3-Methylmalate; (R)-3-Hydroxy-3-methyl-2-oxopentanoate

Modules complete in this genome
Valine/isoleucine biosynthesis, pyruvate => valine / 2-oxobutanoate => isoleucine (M00019)
Isoleucine biosynthesis, threonine => 2-oxobutanoate => isoleucine (M00570)
Leucine biosynthesis, 2-oxoisovalerate => 2-oxoisocaproate (M00432)

Related pathways
Glycine, serine and threonine metabolism; Valine, leucine and isoleucine degradation; Pyruvate metabolism
